# Longevity regulating pathway - multiple species - Tachyglossus aculeatus (Australian echidna)
KEGG pathway tacu04213
Organism: Tachyglossus aculeatus (Australian echidna) (Eukaryotes > Animals > Mammals > Monotremata)
Derived from the reference map by orthology, which does not show that the pathway is active here.
Only part of this genome's gene assignments is listed here.
Class: Organismal Systems > Aging

## Interactions and regulation (reference wiring, genes placed by orthology)
- Key: -> activation, -| inhibition, => induced expression, =| repressed expression, --- binding, -+- dissociation, ..> indirect effect, -/- lost interaction, ... state change.
- INS -> INSR
- INSR -> IRS1/IRS4/IRS2
- IRS1/IRS4/IRS2 -> PIK3CB group (PIK3CB, PIK3CD, PIK3CA, PIK3R1, PIK3R2, 119939968 [PIK3R1_2_3])
- PIK3CB group -> Phosphatidylinositol-3,4,5-trisphosphate
- Phosphatidylinositol-3,4,5-trisphosphate -> AKT1/AKT3/AKT2
- AKT1/AKT3/AKT2 -> ADCY1 group (ADCY1, ADCY2, ADCY3, ADCY4, ADCY5, ADCY6, ADCY7, ADCY8, ADCY9)
- AKT1/AKT3/AKT2 -| FOXO1/FOXO3 (phosphorylation)
- AKT1/AKT3/AKT2 -> MTOR/RPTOR/AKT1S1 (phosphorylation)
- AKT1/AKT3/AKT2 -> PRKAA1 group (PRKAA1, PRKAA2, PRKAB2, PRKAB1, PRKAG3, PRKAG1, PRKAG2) (indirect effect)
- ADCY1 group -> 3',5'-Cyclic AMP
- 3',5'-Cyclic AMP -> PRKACB/PRKACA
- PRKACB/PRKACA -| FOXO1/FOXO3 (phosphorylation)
- FOXO1/FOXO3 => SOD2; CAT; ATG5
- PRKAA1 group -| MTOR/RPTOR/AKT1S1
- MTOR/RPTOR/AKT1S1 -> RPS6KB1/RPS6KB2 (phosphorylation)
- IGF1 -> IGF1R
- IGF1R -> HRAS/KRAS/NRAS
- HRAS/KRAS/NRAS -> PIK3CB group
- INS/IGF1 -> IGF1R
- IGF1R -> IRS1; PIK3CB group
- IRS1 -> PIK3CB group
- AKT1/AKT3/AKT2 -| FOXO3 (phosphorylation)
- AKT1/AKT3/AKT2 -> MTOR/RPTOR (phosphorylation)
- FOXO3 => SOD2/SOD1; CRYAB/119947300 [HSPA1_6_8]/119948181 [HSPA1_6_8]
- MTOR/RPTOR -> RPS6KB1/RPS6KB2 (phosphorylation)
- MTOR/RPTOR -| EIF4EBP2
- EIF4EBP2 => SOD2/SOD1; CRYAB/119947300 [HSPA1_6_8]/119948181 [HSPA1_6_8]
- SIRT1 -> FOXO1/FOXO3
- PRKAA1 group -| MTOR/RPTOR
- HDAC1/HDAC2 -| SIRT1 (indirect effect)
- INSR -> IRS1; PIK3CB/PIK3CD/PIK3CA
- IRS1 -> PIK3CB/PIK3CD/PIK3CA
- PIK3CB/PIK3CD/PIK3CA -> Phosphatidylinositol-3,4,5-trisphosphate
- RPS6KB1/RPS6KB2 -| FOXA2
- FOXA2 => SOD2; CAT
- FOXO3 => SOD2; CAT
- SIRT1 -> FOXO3

## Genes
- PIK3CB (119925316): phosphatidylinositol-4,5-bisphosphate 3-kinase catalytic subunit alpha/beta/delta [K00922; EC 2.7.1.153]
- PIK3CD (119928657): phosphatidylinositol-4,5-bisphosphate 3-kinase catalytic subunit alpha/beta/delta [K00922; EC 2.7.1.153]
- PIK3CA (119950473): phosphatidylinositol-4,5-bisphosphate 3-kinase catalytic subunit alpha/beta/delta [K00922; EC 2.7.1.153]
- 119939968: phosphoinositide-3-kinase regulatory subunit alpha/beta/delta [K02649]
- PIK3R1 (119944606): phosphoinositide-3-kinase regulatory subunit alpha/beta/delta [K02649]
- PIK3R2 (119950141): phosphoinositide-3-kinase regulatory subunit alpha/beta/delta [K02649]
- HRAS (119943939): GTPase HRas [K02833]
- 119947300: heat shock 70 kDa protein 1A [K03283]
- 119948181: LOW QUALITY PROTEIN: heat shock cognate 71 kDa protein-like [K03283]
- CLPB (119943872): ATP-dependent Clp protease ATP-binding subunit ClpB [K03695]
- CAT (119943317): catalase [K03781; EC 1.11.1.6]
- PRKACB (119927388): protein kinase A [K04345; EC 2.7.11.11]
- PRKACA (119950232): protein kinase A [K04345; EC 2.7.11.11]
- AKT1 (119920101): RAC serine/threonine-protein kinase [K04456; EC 2.7.11.1]
- AKT3 (119940742): RAC serine/threonine-protein kinase [K04456; EC 2.7.11.1]
- AKT2 (119945990): RAC serine/threonine-protein kinase [K04456; EC 2.7.11.1]
- INS (119943512): insulin [K04526]
- INSR (119950343): insulin receptor [K04527; EC 2.7.10.1]
- SOD2 (119946346): superoxide dismutase, Fe-Mn family [K04564; EC 1.15.1.1]
- SOD1 (119945213): superoxide dismutase, Cu-Zn family [K04565; EC 1.15.1.1]
- RPS6KB1 (119939109): ribosomal protein S6 kinase beta [K04688; EC 2.7.11.1]
- RPS6KB2 (119943361): ribosomal protein S6 kinase beta [K04688; EC 2.7.11.1]
- IGF1R (119928193): insulin-like growth factor 1 receptor [K05087; EC 2.7.10.1]
- IGF1 (119937123): insulin-like growth factor 1 [K05459]
- HDAC1 (119938257): histone deacetylase 1/2 [K06067; EC 3.5.1.98]
- HDAC2 (119945701): histone deacetylase 1/2 [K06067; EC 3.5.1.98]
- IRS4 (119929505): insulin receptor substrate 2 [K07187]
- IRS2 (119941263): insulin receptor substrate 2 [K07187]
- PRKAA1 (119925438): 5'-AMP-activated protein kinase, catalytic alpha subunit [K07198; EC 2.7.11.31]
- PRKAA2 (119933098): 5'-AMP-activated protein kinase, catalytic alpha subunit [K07198; EC 2.7.11.31]
- PRKAB2 (119938054): 5'-AMP-activated protein kinase, regulatory beta subunit [K07199]
- PRKAB1 (119942280): 5'-AMP-activated protein kinase, regulatory beta subunit [K07199]
- PRKAG3 (119925891): 5'-AMP-activated protein kinase, regulatory gamma subunit [K07200]
- PRKAG1 (119933126): 5'-AMP-activated protein kinase, regulatory gamma subunit [K07200]
- PRKAG2 (119936342): 5'-AMP-activated protein kinase, regulatory gamma subunit [K07200]
- FOXO1 (119941351): forkhead box protein O1 [K07201]
- MTOR (119928157): serine/threonine-protein kinase mTOR [K07203; EC 2.7.11.1]
- RPTOR (119922003): regulatory associated protein of mTOR [K07204]
- KRAS (119948840): GTPase KRas [K07827]
- NRAS (119930533): GTPase NRas [K07828]
- FOXA2 (119930856): forkhead box protein A2, hepatocyte nuclear factor 3-beta [K08035]
- ADCY1 (119940015): adenylate cyclase 1 [K08041; EC 4.6.1.1]
- ADCY2 (119948923): adenylate cyclase 2 [K08042; EC 4.6.1.1]
- ADCY3 (119949275): adenylate cyclase 3 [K08043; EC 4.6.1.1]
- ADCY4 (119920895): adenylate cyclase 4 [K08044; EC 4.6.1.1]
- ADCY5 (119932261): adenylate cyclase 5 [K08045; EC 4.6.1.1]
- ADCY6 (119933229): adenylate cyclase 6 [K08046; EC 4.6.1.1]
- ADCY7 (119934308): adenylate cyclase 7 [K08047; EC 4.6.1.1]
- ADCY8 (119940268): adenylate cyclase 8 [K08048; EC 4.6.1.1]
- ADCY9 (119942302): adenylate cyclase 9 [K08049; EC 4.6.1.1]
- ATG5 (119940592): autophagy-related protein 5 [K08339]
- FOXO3 (119940596): forkhead box protein O3 [K09408]
- CRYAB (119934440): crystallin, alpha B [K09542]
- SIRT1 (119925277): NAD-dependent protein deacetylase sirtuin 1 [K11411; EC 2.3.1.286]
- IRS1 (119930544): insulin receptor substrate 1 [K16172]
- AKT1S1 (119933303): proline-rich AKT1 substrate 1 [K16184]
- EIF4EBP2 (119925294): eukaryotic translation initiation factor 4E binding protein 2 [K18644]
